Organism: Epilithonimonas bovis DSM 19482. Proteins placed by automatic annotation (unreviewed entries).

Sub-pathway: (S)-dihydroorotate from bicarbonate
Step 1 of 3: carbamoyl-phosphate synthase (glutamine-hydrolyzing) (EC 6.3.5.5); glutaminase (EC 3.5.1.2). Genes: carA (SAMN05660493_00310, A0A1U7PSI5)
  hydrogencarbonate + L-glutamine + 2 ATP + H2O = carbamoyl phosphate + L-glutamate + 2 ADP + phosphate + 2 H(+) [RHEA:18633]
  L-glutamine + H2O = L-glutamate + NH4(+) [RHEA:15889]
Step 1 of 3: carbamoyl-phosphate synthase (glutamine-hydrolyzing) (EC 6.3.5.5); carbamoyl-phosphate synthase (ammonia) (EC 6.3.4.16). Genes: carB (SAMN05660493_00308, A0A1U7PPY0)
  hydrogencarbonate + L-glutamine + 2 ATP + H2O = carbamoyl phosphate + L-glutamate + 2 ADP + phosphate + 2 H(+) [RHEA:18633]
  hydrogencarbonate + NH4(+) + 2 ATP = carbamoyl phosphate + 2 ADP + phosphate + 2 H(+) [RHEA:18029]
Step 2 of 3: aspartate carbamoyltransferase (EC 2.1.3.2). Genes: pyrB (SAMN05660493_00311, A0A1U7PV65)
  carbamoyl phosphate + L-aspartate = N-carbamoyl-L-aspartate + phosphate + H(+) [RHEA:20013]

Sub-pathway: orotate from (S)-dihydroorotate (quinone route)
Step 1 of 1: dihydroorotate dehydrogenase (quinone) (EC 1.3.5.2). Genes: pyrD (SAMN05660493_02506, A0A1U7PY10)
  (S)-dihydroorotate + a quinone = orotate + a quinol [RHEA:30187]

Sub-pathway: UMP from orotate
Step 1 of 2: orotate phosphoribosyltransferase (EC 2.4.2.10). Genes: pyrE (SAMN05660493_01663, A0A1U7PYN8)
  orotidine 5'-phosphate + diphosphate = orotate + 5-phospho-alpha-D-ribose 1-diphosphate [RHEA:10380]

Pathway: UMP biosynthesis via de novo pathway (pyrimidine metabolism) in Epilithonimonas bovis DSM 19482.
